Histidine metabolism in Nocardioides sp. JS614
Subsystem of KBase model GCF_000015265.1, a genome-scale metabolic model of Nocardioides sp. JS614. It holds 16 reactions and 27 genes.
The model file names no subsystems; reactions are grouped by the subsystem or pathway that their identifiers have in BiGG, VMH, KEGG or MetaCyc, so a group may be only a fragment of its pathway.

- 2-Oxoglutarate + L-histidinol-phosphate <-> L-Glutamate + imidazole acetol-phosphate in the cytosol. 5-Amino-2-oxopentanoate:2-oxoglutarate aminotransferase (EC 2.6.1.9), encoded by NOCA_RS16905.
- H2O + N-Formyl-L-glutamate <-> L-Glutamate + Formate in the cytosol. N-Formyl-L-glutamate amidohydrolase (EC 3.5.1.68), encoded by NOCA_RS23680.
- ATP + PRPP -> PPi + H+ + Phosphoribosyl-ATP in the cytosol. 1-(5-phospho-D-ribosyl)-ATP:diphosphate phospho-alpha-D-ribosyl-transferase (EC 2.4.2.17), encoded by NOCA_RS13885.
- H2O + Phosphoribosyl-ATP -> PPi + 2 H+ + Phosphoribosyl-AMP in the cytosol. Phosphoribosyl-ATP pyrophosphohydrolase (EC 3.6.1.31), encoded by NOCA_RS13880 and NOCA_RS16845.
- H2O + Phosphoribosyl-AMP <-> phosphoribosylformiminoaicar-phosphate in the cytosol. 1-(5-phospho-D-ribosyl)-AMP 1,6-hydrolase (EC 3.5.4.19), encoded by NOCA_RS13880 and NOCA_RS16845.
- H+ + phosphoribosylformiminoaicar-phosphate <-> phosphoribulosylformimino-AICAR-phosphate in the cytosol. N-(5'-Phospho-D-ribosylformimino)-5-amino-1- (5''-phospho-D-ribosyl)-4-imidazolecarboxamide ketol-isomerase (EC 5.3.1.16), encoded by NOCA_RS16885.
- L-Glutamine + phosphoribulosylformimino-AICAR-phosphate -> L-Glutamate + 2 H+ + D-erythro-imidazol-glycerol-phosphate + AICAR in the cytosol. Imidazole-glycerol-3-phosphate synthase (EC 2.4.2.-, 4.1.3.-, 4.3.2.10), encoded by NOCA_RS16880 and NOCA_RS16895.
- D-erythro-imidazol-glycerol-phosphate -> H2O + imidazole acetol-phosphate in the cytosol. D-erythro-1-(Imidazol-4-yl)glycerol 3-phosphate hydro-lyase (EC 4.2.1.19), encoded by NOCA_RS16900.
- H2O + L-histidinol-phosphate -> Phosphate + L-Histidinol in the cytosol. L-Histidinol-phosphate phosphohydrolase (EC 3.1.3.15), encoded by NOCA_RS09995.
- NAD + L-Histidinol <-> NADH + H+ + L-Histidinal in the cytosol. L-Histidinol:NAD+ oxidoreductase (EC 1.1.1.23), encoded by NOCA_RS16910.
- H2O + NAD + L-Histidinal -> NADH + 2 H+ + L-Histidine in the cytosol. L-Histidinal:NAD+ oxidoreductase (EC 1.1.1.23), encoded by NOCA_RS16910.
- L-Histidine -> NH3 + Urocanate in the cytosol. L-histidine ammonia-lyase (urocanate-forming) (EC 4.3.1.3), encoded by NOCA_RS23735.
- H+ + 4-Imidazolone-5-propanoate <-> H2O + Urocanate in the cytosol. 4,5-Dihydro-4-oxo-5-imidazolepropanoate hydro-lyase (EC 4.2.1.49), encoded by NOCA_RS23730.
- H2O + H+ + 4-Imidazolone-5-propanoate -> N-Formimino-L-glutamate in the cytosol. 4-imidazolone-5-propanoate amidohydrolase (EC 3.5.2.7), encoded by NOCA_RS23670.
- H2O + N-Formimino-L-glutamate <-> NH3 + N-Formyl-L-glutamate in the cytosol. N-Formimino-L-glutamate iminohydrolase (EC 3.5.3.13), encoded by NOCA_RS23675.
- H2O + NAD + Imidazole acetaldehyde -> NADH + 2 H+ + 4-Imidazoleacetate in the cytosol. Imidazole acetaldehyde:NAD+ oxidoreductase (EC 1.2.1.3), encoded by NOCA_RS06770 and NOCA_RS19350 and NOCA_RS25810 and NOCA_RS25820 and NOCA_RS21725 and NOCA_RS19355 and NOCA_RS12050 and NOCA_RS19875 and NOCA_RS12065 and NOCA_RS06975 and NOCA_RS12395 and NOCA_RS19870.